Organism: Petasospora fabianii. Proteins placed by automatic annotation (unreviewed entries).

Sub-pathway: alpha-D-mannose 1-phosphate from D-fructose 6-phosphate
Step 1 of 2: mannose-6-phosphate isomerase (EC 5.3.1.8). Genes: BON22_5305 (A0A1V2KYX2)
  D-mannose 6-phosphate = D-fructose 6-phosphate [RHEA:12356]
Step 2 of 2: phosphomannomutase (EC 5.4.2.8). Genes: BON22_2053 (A0A061B1E8)
  alpha-D-mannose 1-phosphate = D-mannose 6-phosphate [RHEA:11140]

Sub-pathway: GDP-alpha-D-mannose from alpha-D-mannose 1-phosphate (GTP route)
Step 1 of 1: mannose-1-phosphate guanylyltransferase (EC 2.7.7.13). Genes: BON22_3896 (A0A061B999)
  alpha-D-mannose 1-phosphate + GTP + H(+) = GDP-alpha-D-mannose + diphosphate [RHEA:15229]

Pathway: GDP-alpha-D-mannose biosynthesis (nucleotide-sugar biosynthesis) in Petasospora fabianii.
